Pathway: Cyanoamino acid metabolism - Pseudomonas fitomaticsae
KEGG pathway pfit00460
Organism: Pseudomonas fitomaticsae (Prokaryotes > Bacteria > other Gammaproteobacteria > Pseudomonas)
Projected from a reference pathway through KEGG orthologs, so not all of it need apply to this organism.
Class: Metabolism > Metabolism of other amino acids

## Reactions
- alpha-Aminopropiononitrile => Alanine. alpha-Aminopropiononitrile + 2 H2O <=> Alanine + Ammonia (R03542, EC 3.5.5.1). Catalysed by nitrilase: KJY40_14650.
- gamma-Amino-gamma-cyanobutanoate => Glutamate. gamma-Amino-gamma-cyanobutanoate + 2 H2O <=> Glutamate + Ammonia (R01887, EC 3.5.5.1). Catalysed by nitrilase: KJY40_14650.
- L-Asparagine => L-Aspartate. L-Asparagine + H2O <=> L-Aspartate + Ammonia (R00485, EC 3.5.1.1). Catalysed by L-asparaginase: KJY40_00535.
- 3-Cyano-L-alanine => gamma-Glutamyl-beta-cyanoalanine. 3-Cyano-L-alanine + L-Glutamate <=> gamma-Glutamyl-beta-cyanoalanine + H2O (R03970, EC 2.3.2.2). Catalysed by gamma-glutamyltranspeptidase / glutathione hydrolase: ggt (KJY40_18385), KJY40_22030, ggt (KJY40_25515).
- 3-Aminopropiononitrile => gamma-Glutamyl-beta-aminopropiononitrile. 3-Aminopropiononitrile + L-Glutamate <=> gamma-Glutamyl-beta-aminopropiononitrile + H2O (R03971, EC 2.3.2.2). Catalysed by gamma-glutamyltranspeptidase / glutathione hydrolase: ggt, KJY40_22030.
- Dhurrin => (S)-4-Hydroxymandelonitrile. Dhurrin + H2O <=> (S)-4-Hydroxymandelonitrile + beta-D-Glucose (R10035, EC 3.2.1.21). Catalysed by beta-glucosidase: bglX (KJY40_07650).
- Glycine <=> L-Serine. 5,10-Methylenetetrahydrofolate + Glycine + H2O <=> Tetrahydrofolate + L-Serine (R00945, EC 2.1.2.1). Catalysed by glycine hydroxymethyltransferase: KJY40_26130, KJY40_27925.
- Glycine => Hydrogen cyanide. Glycine + 2 Acceptor <=> Hydrogen cyanide + CO2 + 2 Reduced acceptor (R05704, EC 1.4.99.5). Catalysed by hydrogen cyanide synthase HcnA: hcnA (KJY40_18160); hydrogen cyanide synthase HcnB: hcnB (KJY40_18155); hydrogen cyanide synthase HcnC: hcnC (KJY40_18150).
- Prunasin => Mandelonitrile. Prunasin + H2O <=> Mandelonitrile + D-Glucose (R02558, EC 3.2.1.21). Catalysed by beta-glucosidase: bglX.
- Amygdalin => Prunasin. Prunasin + D-Glucose <=> Amygdalin + H2O (R02985, EC 3.2.1.21). Catalysed by beta-glucosidase: bglX.
- Lotaustralin => (2R)-2-Hydroxy-2-methylbutanenitrile. Lotaustralin + H2O <=> (2R)-2-Hydroxy-2-methylbutanenitrile + beta-D-Glucose (R10039, EC 3.2.1.21). Catalysed by beta-glucosidase: bglX.
- Linamarin => Acetone cyanohydrin. Linamarin + H2O <=> Acetone cyanohydrin + beta-D-Glucose (R10040, EC 3.2.1.21). Catalysed by beta-glucosidase: bglX.
